A KEGG organism pathway
Organism: Phoxinus phoxinus (Eurasian minnow)
Genes are placed on KEGG's reference pathway by orthology. The organism may not use every step.
Only part of this genome's gene assignments is listed here.

Reactions
- L-Asparagine => L-Asparaginyl-tRNA(Asn). ATP + L-Asparagine + tRNA(Asn) <=> AMP + Diphosphate + L-Asparaginyl-tRNA(Asn) (R03648, EC 6.1.1.22). Catalysed by asparaginyl-tRNA synthetase: nars1 (306984928), LOC306992567 (306992567), nars2 (306996525).
- L-Asparaginyl-tRNA(Asn) => L-Aspartyl-tRNA(Asn). L-Asparaginyl-tRNA(Asn) + L-Glutamate + Orthophosphate + ADP <=> L-Aspartyl-tRNA(Asn) + L-Glutamine + ATP + H2O (R04212, EC 6.3.5.6). Catalysed by aspartyl-tRNA(Asn)/glutamyl-tRNA(Gln) amidotransferase subunit B: gatb (307000035).
- L-Glutamine => Glutaminyl-tRNA. ATP + L-Glutamine + tRNA(Gln) <=> AMP + Diphosphate + Glutaminyl-tRNA (R03652, EC 6.1.1.18). Catalysed by glutaminyl-tRNA synthetase: qars1 (307012249).
- Glutaminyl-tRNA => L-Glutamyl-tRNA(Gln). Glutaminyl-tRNA + L-Glutamate + Orthophosphate + ADP <=> L-Glutamyl-tRNA(Gln) + L-Glutamine + ATP + H2O (R03905, EC 6.3.5.7). Catalysed by aspartyl-tRNA(Asn)/glutamyl-tRNA(Gln) amidotransferase subunit B: gatb.
- L-Glutamate => L-Glutamyl-tRNA(Glu). tRNA(Glu) + L-Glutamate + ATP <=> L-Glutamyl-tRNA(Glu) + Diphosphate + AMP (R05578, EC 6.1.1.17). Catalysed by glutamyl-tRNA synthetase: ears2 (306999831).
- O-Phosphoseryl-tRNA(Sec) => L-Selenocysteinyl-tRNA(Sec). O-Phosphoseryl-tRNA(Sec) + Selenophosphoric acid + H2O <=> L-Selenocysteinyl-tRNA(Sec) + 2 Orthophosphate (R08224, EC 2.9.1.2). Catalysed by O-phospho-L-seryl-tRNASec:L-selenocysteinyl-tRNA synthase: sepsecs (306989205).

This pathway is Aminoacyl-tRNA biosynthesis - Phoxinus phoxinus (Eurasian minnow).
KEGG pathway pphx00970
Class: Genetic Information Processing > Translation
